Phosphatidylserine biosynthesis in Leptobrachium leishanense

Class: Phospholipid metabolism. Proteins placed by automatic annotation (unreviewed entries).

Member: L-serine-phosphatidylethanolamine phosphatidyltransferase (EC 2.7.8.29). Genes: PTDSS2 (A0A8C5QL31)
  a 1,2-diacyl-sn-glycero-3-phosphoethanolamine + L-serine = a 1,2-diacyl-sn-glycero-3-phospho-L-serine + ethanolamine [RHEA:27606]
  1-octadecanoyl-2-(5Z,8Z,11Z,14Z)-eicosatetraenoyl-sn-glycero-3-phosphoethanolamine + L-serine = 1-octadecanoyl-2-(5Z,8Z,11Z,14Z)-eicosatetraenoyl-sn-glycero-3-phosphoserine + ethanolamine [RHEA:41500]
  1-hexadecanoyl-2-(9Z-octadecenoyl)-sn-glycero-3-phosphoethanolamine + L-serine = 1-hexadecanoyl-2-(9Z-octadecenoyl)-sn-glycero-3-phospho-L-serine + ethanolamine [RHEA:41484]
  1-(1Z-octadecenyl)-2-(9Z-octadecenoyl)-sn-glycero-3-phosphoethanolamine + L-serine = 1-(1Z-octadecenyl)-2-(9Z-octadecenoyl)-sn-glycero-3-phospho-L-serine + ethanolamine [RHEA:41600]
  1-octadecanoyl-2-(9Z-octadecenoyl)-sn-glycero-3-phosphoethanolamine + L-serine = 1-octadecanoyl-2-(9Z-octadecenoyl)-sn-glycero-3-phospho-L-serine + ethanolamine [RHEA:40795]
  1-hexadecanoyl-2-(4Z,7Z,10Z,13Z,16Z,19Z-docosahexaenoyl)-sn-glycero-3-phosphoethanolamine + L-serine = 1-hexadecanoyl-2-(4Z,7Z,10Z,13Z,16Z,19Z-docosahexaenoyl)-sn-glycero-3-phosphoserine + ethanolamine [RHEA:41488]
  1-(1Z-octadecenyl)-2-(4Z,7Z,10Z,13Z,16Z,19Z-docosahexaenoyl)-sn-glycero-3-phosphoethanolamine + L-serine = 1-(1Z-octadecenyl)-2-(4Z,7Z,10Z,13Z,16Z,19Z-docosahexaenoyl)-sn-glycero-3-phospho-L-serine + ethanolamine [RHEA:41496]
  1-(1Z-octadecenyl)-2-(5Z,8Z,11Z,14Z- eicosatetraenoyl)-sn-glycero-3-phosphoethanolamine + L-serine = 1-(1Z-octadecenyl)-2-(5Z,8Z,11Z,14Z-eicosatetraenoyl)-sn-glycero-3-phospho-L-serine + ethanolamine [RHEA:41604]
  1-octadecanoyl-2-(4Z,7Z,10Z,13Z,16Z,19Z-docosahexaenoyl)-sn-glycero-3-phosphoethanolamine + L-serine = 1-octadecanoyl-2-(4Z,7Z,10Z,13Z,16Z,19Z-docosahexaenoyl)-sn-glycero-3-phosphoserine + ethanolamine [RHEA:41492]
Member: L-serine-phosphatidylethanolamine phosphatidyltransferase (EC 2.7.8.29). Genes: PTDSS1 (A0A8C5MW94)
  a 1,2-diacyl-sn-glycero-3-phosphoethanolamine + L-serine = a 1,2-diacyl-sn-glycero-3-phospho-L-serine + ethanolamine [RHEA:27606]
  a 1,2-diacyl-sn-glycero-3-phosphocholine + L-serine = a 1,2-diacyl-sn-glycero-3-phospho-L-serine + choline [RHEA:45088]
